Ribosome biogenesis in eukaryotes - Zingiber officinale (ginger) (part 1 of 2)
KEGG pathway zof03008
Organism: Zingiber officinale (ginger) (Eukaryotes > Plants > Monocots > Ginger family)
Genes are placed on KEGG's reference pathway by orthology. The organism may not use every step.
Class: Genetic Information Processing > Translation

Ribosomes are the cellular factories responsible for making proteins. In eukaryotes, ribosome biogenesis involves the production and correct assembly of four rRNAs and about 80 ribosomal proteins. It requires hundreds of factors not present in the mature particle. In the absence of these proteins, ribosome biogenesis is stalled and cell growth is terminated even under optimal growth conditions. The primary pre-rRNA transcript is assembled into the 90S pre-ribosome, which contains both 40S and 60S assembly factors. Within this complex, the pre-rRNA is cleaved. pre-60S ribosomes are subjected to several sequential processing steps in the nucleoplasm involving numerous assembly intermediates before it is exported to the cytoplasm and matured into the 60S ribosomal subunit. The pre-40S ribosome is matured to the small ribosomal subunit in the cytoplasm by cleavage.

[Genes]
- 121967525: casein kinase II subunit alpha-2-like [K03097; EC 2.7.11.1]
- 121967652: WD repeat-containing protein 3-like [K14556]
- 121967848: ribosome maturation protein SBDS-like [K14574]
- 121968272: nuclear/nucleolar GTPase 2-like [K14537]
- 121968659: large subunit 5S ribosomal RNA [K01981]
- 121968660: large subunit 5S ribosomal RNA [K01981]
- 121968661: large subunit 5S ribosomal RNA [K01981]
- 121968666: large subunit 5S ribosomal RNA [K01981]
- 121968677: large subunit 5S ribosomal RNA [K01981]
- 121968686: large subunit 5S ribosomal RNA [K01981]
- 121968690: large subunit 5S ribosomal RNA [K01981]
- 121968702: large subunit 5S ribosomal RNA [K01981]
- 121968713: large subunit 5S ribosomal RNA [K01981]
- 121968726: large subunit 5S ribosomal RNA [K01981]
- 121968737: large subunit 5S ribosomal RNA [K01981]
- 121968749: large subunit 5S ribosomal RNA [K01981]
- 121968760: large subunit 5S ribosomal RNA [K01981]
- 121968767: large subunit 5S ribosomal RNA [K01981]
- 121968773: large subunit 5S ribosomal RNA [K01981]
- 121968784: large subunit 5S ribosomal RNA [K01981]
- 121968796: large subunit 5S ribosomal RNA [K01981]
- 121968808: large subunit 5S ribosomal RNA [K01981]
- 121968819: large subunit 5S ribosomal RNA [K01981]
- 121968832: large subunit 5S ribosomal RNA [K01981]
- 121968844: large subunit 5S ribosomal RNA [K01981]
- 121968855: large subunit 5S ribosomal RNA [K01981]
- 121968866: large subunit 5S ribosomal RNA [K01981]
- 121968878: large subunit 5S ribosomal RNA [K01981]
- 121968886: large subunit 5S ribosomal RNA [K01981]
- 121968892: large subunit 5S ribosomal RNA [K01981]
- 121968904: large subunit 5S ribosomal RNA [K01981]
- 121968915: large subunit 5S ribosomal RNA [K01981]
- 121968926: large subunit 5S ribosomal RNA [K01981]
- 121968938: large subunit 5S ribosomal RNA [K01981]
- 121968949: large subunit 5S ribosomal RNA [K01981]
- 121968960: large subunit 5S ribosomal RNA [K01981]
- 121968971: large subunit 5S ribosomal RNA [K01981]
- 121968981: small nucleolar RNA U3 [K14483]
- 121968982: large subunit 5S ribosomal RNA [K01981]
- 121968983: large subunit 5S ribosomal RNA [K01981]
- 121968984: large subunit 5S ribosomal RNA [K01981]
- 121968985: large subunit 5S ribosomal RNA [K01981]
- 121968986: large subunit 5S ribosomal RNA [K01981]
- 121968987: large subunit 5S ribosomal RNA [K01981]
- 121968989: large subunit 5S ribosomal RNA [K01981]
- 121968990: large subunit 5S ribosomal RNA [K01981]
- 121968992: large subunit 5S ribosomal RNA [K01981]
- 121968993: large subunit 5S ribosomal RNA [K01981]
- 121968994: large subunit 5S ribosomal RNA [K01981]
- 121968995: large subunit 5S ribosomal RNA [K01981]
- 121968996: large subunit 5S ribosomal RNA [K01981]
- 121968997: large subunit 5S ribosomal RNA [K01981]
- 121968998: large subunit 5S ribosomal RNA [K01981]
- 121968999: large subunit 5S ribosomal RNA [K01981]
- 121969000: large subunit 5S ribosomal RNA [K01981]
- 121969001: large subunit 5S ribosomal RNA [K01981]
- 121969264: ribosome maturation protein SBDS-like [K14574]
- 121969338: ribosomal RNA small subunit methyltransferase nep-1-like isoform X1 [K14568; EC 2.1.1.260]
- 121969376: uncharacterized protein At3g06530-like [K14550]
- 121969529: WD repeat-containing protein 43-like [K14546]
- 121969755: casein kinase II subunit alpha-2-like [K03097; EC 2.7.11.1]
- 121969823: casein kinase II subunit alpha-2 [K03097; EC 2.7.11.1]
- 121969944: small RNA degrading nuclease 5-like isoform X1 [K14570; EC 3.1.-.-]
- 121970044: U3 small nucleolar RNA-associated protein 6 homolog [K14557]
- 121970048: ribosome biogenesis protein bms1-like [K14569]
- 121970188: small RNA degrading nuclease 1-like isoform X1 [K14570; EC 3.1.-.-]
- 121970312: U3 small nucleolar ribonucleoprotein protein MPP10-like [K14559]
- 121970388: transducin beta-like protein 3 [K14555]
- 121970683: probable RNA 3'-terminal phosphate cyclase-like protein isoform X1 [K11108]
- 121971008: uncharacterized protein LOC121971008 isoform X1 [K03538; EC 3.1.26.5]
- 121971036: putative casein kinase II subunit beta-4 [K03115]
- 121971416: WD repeat-containing protein PCN-like [K14548]
- 121971432: nucleolar GTP-binding protein 1-like [K06943]
- 121971509: WD repeat-containing protein PCN-like [K14548]
- 121971650: serine/threonine-protein kinase rio2-like [K07179; EC 2.7.11.1]
- 121971767: RNA-binding NOB1-like protein [K11883]
- 121971873: eukaryotic translation initiation factor 6-2-like [K03264]
- 121973273: rRNA-processing protein FCF1-like [K14566]
- 121974380: ribosome maturation protein SBDS-like [K14574]
- 121974459: ribosomal RNA small subunit methyltransferase nep-1-like [K14568; EC 2.1.1.260]
- 121974499: uncharacterized protein At3g06530-like [K14550]
- 121974663: uncharacterized protein LOC121974663 [K14546]
- 121974942: casein kinase II subunit alpha-2 [K03097; EC 2.7.11.1]
- 121975043: small RNA degrading nuclease 5-like isoform X1 [K14570; EC 3.1.-.-]
- 121975152: U3 small nucleolar RNA-associated protein 6 homolog [K14557]
- 121975156: ribosome biogenesis protein BMS1 homolog [K14569]
- 121975274: small RNA degrading nuclease 1-like [K14570; EC 3.1.-.-]
- 121975310: U3 small nucleolar ribonucleoprotein protein IMP3-like [K14560]
- 121975399: U3 small nucleolar ribonucleoprotein protein MPP10-like [K14559]
- 121975765: probable RNA 3'-terminal phosphate cyclase-like protein isoform X1 [K11108]
- 121975881: RNA-binding NOB1-like protein [K11883]
- 121976004: serine/threonine-protein kinase rio2-like [K07179; EC 2.7.11.1]
- 121976048: GTP-binding nuclear protein Ran-3-like [K07936]
- 121976145: WD repeat-containing protein PCN-like isoform X1 [K14548]
- 121976223: nucleolar GTP-binding protein 1-like [K06943]
- 121976626: putative casein kinase II subunit beta-4 [K03115]
- 121976914: eukaryotic translation initiation factor 6-2-like [K03264]
- 121978133: putative casein kinase II subunit beta-4 isoform X1 [K03115]
- 121978701: putative H/ACA ribonucleoprotein complex subunit 1-like protein 1 [K11128]
- 121979240: GTP-binding nuclear protein Ran1A-like [K07936]
- 121979291: putative casein kinase II subunit beta-4 isoform X1 [K03115]
- 121980273: protein EXPORTIN 1A-like [K14290]
- 121980755: putative casein kinase II subunit beta-4 [K03115]
- 121980893: probable ribonuclease P/MRP protein subunit POP5 [K03537; EC 3.1.26.5]
- 121981170: NHP2-like protein 1 [K12845]
- 121981172: NHP2-like protein 1 [K12845]
- 121981207: GTP-binding nuclear protein Ran-3 [K07936]
- 121981626: oligoribonuclease-like [K13288; EC 3.1.-.-]
- 121981802: H/ACA ribonucleoprotein complex subunit 2-like protein [K11129]
- 121981964: probable nucleolar protein 5-2 [K14565]
- 121982380: H/ACA ribonucleoprotein complex subunit 3-like protein [K11130]
- 121982714: rRNA-processing protein FCF1 homolog [K14566]
- 121983891: GTP-binding nuclear protein Ran1A-like [K07936]
- 121983940: putative casein kinase II subunit beta-4 isoform X1 [K03115]
- 121984184: protein EXPORTIN 1A-like isoform X1 [K14290]
- 121984248: rRNA-processing protein FCF1 homolog [K14566]
- 121984653: putative casein kinase II subunit beta-4 [K03115]
- 121985048: NHP2-like protein 1 [K12845]
- 121985081: GTP-binding nuclear protein Ran-3 [K07936]
- 121985222: H/ACA ribonucleoprotein complex subunit 4-like [K11131; EC 5.4.99.-]
- 121985493: oligoribonuclease-like [K13288; EC 3.1.-.-]
- 121985812: probable nucleolar protein 5-2 [K14565]
- 121986273: H/ACA ribonucleoprotein complex subunit 3-like protein [K11130]
- 121986458: small RNA degrading nuclease 1-like isoform X1 [K14570; EC 3.1.-.-]
- 121986518: small RNA degrading nuclease 1-like isoform X1 [K14570; EC 3.1.-.-]
- 121987584: probable ribonuclease P/MRP protein subunit POP5 [K03537; EC 3.1.26.5]
- 121987988: large subunit 5S ribosomal RNA [K01981]
- 121987994: large subunit 5S ribosomal RNA [K01981]
- 121988006: large subunit 5S ribosomal RNA [K01981]
- 121988018: large subunit 5S ribosomal RNA [K01981]
- 121988029: large subunit 5S ribosomal RNA [K01981]
- 121988040: large subunit 5S ribosomal RNA [K01981]
- 121988052: large subunit 5S ribosomal RNA [K01981]
- 121988063: large subunit 5S ribosomal RNA [K01981]
- 121988074: large subunit 5S ribosomal RNA [K01981]
- 121988086: large subunit 5S ribosomal RNA [K01981]
- 121988097: large subunit 5S ribosomal RNA [K01981]
- 121988103: large subunit 5S ribosomal RNA [K01981]
- 121988109: large subunit 5S ribosomal RNA [K01981]
- 121988120: large subunit 5S ribosomal RNA [K01981]
- 121988131: large subunit 5S ribosomal RNA [K01981]
- 121988142: large subunit 5S ribosomal RNA [K01981]
- 121988154: large subunit 5S ribosomal RNA [K01981]
- 121988165: large subunit 5S ribosomal RNA [K01981]
- 121988214: large subunit 5S ribosomal RNA [K01981]
- 121988259: large subunit 5S ribosomal RNA [K01981]
- 121988271: large subunit 5S ribosomal RNA [K01981]
- 121988742: nucleolar protein 56-like isoform X1 [K14564]
- 121991756: GTPase LSG1-1-like [K14539; EC 3.6.1.-]
- 121991782: protein SLOW WALKER 1-like [K14549]
- 121991851: ribonucleases P/MRP protein subunit POP1-like isoform X1 [K01164; EC 3.1.26.5]
- 121992022: 60S ribosomal export protein NMD3-like [K07562]
- 121992716: putative casein kinase II subunit beta-4 [K03115]
- 121992918: large subunit 5S ribosomal RNA [K01981]
- 121992947: WD repeat-containing protein 36-like [K14554]
- 121993278: large subunit 5S ribosomal RNA [K01981]
- 121993285: large subunit 5.8S ribosomal RNA [K01986]
- 121993478: small nucleolar RNA U3 [K14483]
- 121993479: small nucleolar RNA U3 [K14483]
- 121993507: large subunit 5.8S ribosomal RNA [K01986]
- 121993519: large subunit 5.8S ribosomal RNA [K01986]
- 121994859: brix domain-containing protein ZK795.3-like [K14561]
- 121995188: small nucleolar RNA U3 [K14483]
- 121995657: GTPase LSG1-1-like [K14539; EC 3.6.1.-]
- 121995753: ribonucleases P/MRP protein subunit POP1-like isoform X1 [K01164; EC 3.1.26.5]
- 121995938: 60S ribosomal export protein NMD3-like [K07562]
- 121996677: putative casein kinase II subunit beta-4 [K03115]
- 121996942: WD repeat-containing protein 36-like [K14554]
- 121997674: nucleolar protein 56-like isoform X1 [K14564]
- 121998813: large subunit 5.8S ribosomal RNA [K01986]
- 121999020: large subunit 28S/25S ribosomal RNA [K01982]
- 121999023: large subunit 5.8S ribosomal RNA [K01986]
- 121999035: large subunit 5.8S ribosomal RNA [K01986]
- 121999046: large subunit 5.8S ribosomal RNA [K01986]
- 121999296: casein kinase II subunit alpha-like [K03097; EC 2.7.11.1]
- 121999457: U3 small nucleolar ribonucleoprotein protein IMP4-like [K14561]
- 122001331: U3 small nucleolar RNA-associated protein 18 homolog [K14553]
- 122001729: NHP2-like protein 1 [K12845]
- 122001779: GTP-binding nuclear protein Ran1B-like [K07936]
- 122002264: U3 small nucleolar ribonucleoprotein protein IMP4-like [K14561]
- 122002483: RNA-binding protein 28-like isoform X1 [K14573]
- 122002842: H/ACA ribonucleoprotein complex subunit 2-like protein [K11129]
- 122003092: large subunit 5S ribosomal RNA [K01981]
- 122003210: large subunit 5S ribosomal RNA [K01981]
- 122003325: small nucleolar RNA U3 [K14483]
- 122003326: small nucleolar RNA U3 [K14483]
- 122003328: small nucleolar RNA U3 [K14483]
- 122003329: small nucleolar RNA U3 [K14483]
- 122003331: small nucleolar RNA U3 [K14483]
- 122003332: small nucleolar RNA U3 [K14483]
- 122004237: casein kinase II subunit alpha-like [K03097; EC 2.7.11.1]
- 122004569: probable RNA 3'-terminal phosphate cyclase-like protein [K11108]
- 122005623: U3 small nucleolar RNA-associated protein 18 homolog isoform X1 [K14553]
- 122006021: NHP2-like protein 1 [K12845]
- 122006524: U3 small nucleolar ribonucleoprotein protein IMP4-like [K14561]
- 122006735: RNA-binding protein 28-like isoform X1 [K14573]
- 122007112: H/ACA ribonucleoprotein complex subunit 2-like protein [K11129]
- 122007655: small nucleolar RNA U3 [K14483]
- 122007656: small nucleolar RNA U3 [K14483]
- 122007657: small nucleolar RNA U3 [K14483]
- 122007658: small nucleolar RNA U3 [K14483]
- 122007660: small nucleolar RNA U3 [K14483]
- 122007927: H/ACA ribonucleoprotein complex subunit 4-like [K11131; EC 5.4.99.-]
- 122008848: cell division control protein 48 homolog C-like isoform X1 [K14571]
- 122009087: rRNA-processing protein FCF1 homolog [K14566]
- 122009118: cell division control protein 48 homolog C-like [K14571]
- 122009429: guanine nucleotide-binding protein-like NSN1 [K14538]
- 122009569: GTPase LSG1-1-like [K14539; EC 3.6.1.-]
- 122009706: oligoribonuclease-like [K13288; EC 3.1.-.-]
- 122009729: WD repeat-containing protein 75-like isoform X1 [K14552]
- 122009969: elongation factor-like GTPase 1 [K14536; EC 3.6.5.-]
- 122010047: probable nucleolar protein 5-2 [K14565]
- 122011827: GTP-binding nuclear protein Ran-3 [K07936]
- 122012360: GTP-binding protein 4-like [K06943]
- 122012439: RNA cytidine acetyltransferase 1-like [K14521; EC 2.3.1.-]
- 122012459: H/ACA ribonucleoprotein complex subunit 2-like protein [K11129]
- 122012554: nucleolar protein 56-like [K14564]
- 122012905: large subunit 5S ribosomal RNA [K01981]
- 122012906: large subunit 5S ribosomal RNA [K01981]
- 122012907: large subunit 5S ribosomal RNA [K01981]
- 122012908: large subunit 5S ribosomal RNA [K01981]
- 122012910: large subunit 5S ribosomal RNA [K01981]
- 122012911: large subunit 5S ribosomal RNA [K01981]
- 122012912: large subunit 5S ribosomal RNA [K01981]
- 122012913: large subunit 5S ribosomal RNA [K01981]
- 122012914: large subunit 5S ribosomal RNA [K01981]
- 122012915: large subunit 5S ribosomal RNA [K01981]
- 122012916: large subunit 5S ribosomal RNA [K01981]
- 122012917: large subunit 5S ribosomal RNA [K01981]
- 122012918: large subunit 5S ribosomal RNA [K01981]
- 122012919: large subunit 5S ribosomal RNA [K01981]
- 122012921: large subunit 5S ribosomal RNA [K01981]
- 122012922: large subunit 5S ribosomal RNA [K01981]
- 122012923: large subunit 5S ribosomal RNA [K01981]
- 122012924: large subunit 5S ribosomal RNA [K01981]
- 122012925: large subunit 5S ribosomal RNA [K01981]
- 122012926: large subunit 5S ribosomal RNA [K01981]
- 122012927: large subunit 5S ribosomal RNA [K01981]
- 122012928: large subunit 5S ribosomal RNA [K01981]
- 122012929: large subunit 5S ribosomal RNA [K01981]
- 122012930: large subunit 5S ribosomal RNA [K01981]
- 122012931: large subunit 5S ribosomal RNA [K01981]
- 122012932: large subunit 5S ribosomal RNA [K01981]
- 122012933: large subunit 5S ribosomal RNA [K01981]
- 122012934: large subunit 5S ribosomal RNA [K01981]
- 122012935: large subunit 5S ribosomal RNA [K01981]
- 122012938: large subunit 5S ribosomal RNA [K01981]
- 122012939: large subunit 5S ribosomal RNA [K01981]
- 122012940: large subunit 5S ribosomal RNA [K01981]
- 122012948: large subunit 5S ribosomal RNA [K01981]
- 122012960: large subunit 5S ribosomal RNA [K01981]
- 122012972: large subunit 5S ribosomal RNA [K01981]
- 122012984: large subunit 5S ribosomal RNA [K01981]
- 122012996: large subunit 5S ribosomal RNA [K01981]
- 122012998: large subunit 5S ribosomal RNA [K01981]
- 122012999: large subunit 5.8S ribosomal RNA [K01986]
- 122013003: large subunit 5S ribosomal RNA [K01981]
- 122013009: large subunit 5S ribosomal RNA [K01981]
- 122013016: large subunit 5S ribosomal RNA [K01981]
- 122013027: large subunit 5S ribosomal RNA [K01981]
- 122013039: large subunit 5S ribosomal RNA [K01981]
- 122013051: large subunit 5S ribosomal RNA [K01981]
- 122013063: large subunit 5S ribosomal RNA [K01981]
- 122013075: large subunit 5S ribosomal RNA [K01981]
- 122013086: large subunit 5S ribosomal RNA [K01981]
- 122013098: large subunit 5S ribosomal RNA [K01981]
- 122013111: large subunit 5S ribosomal RNA [K01981]
- 122013123: large subunit 5S ribosomal RNA [K01981]
- 122013129: large subunit 5S ribosomal RNA [K01981]
- 122013135: large subunit 5S ribosomal RNA [K01981]
- 122013147: large subunit 5S ribosomal RNA [K01981]
- 122013159: large subunit 5S ribosomal RNA [K01981]
- 122013171: large subunit 5S ribosomal RNA [K01981]
- 122013182: large subunit 5S ribosomal RNA [K01981]
- 122013194: large subunit 5S ribosomal RNA [K01981]
- 122013206: large subunit 5S ribosomal RNA [K01981]
- 122013216: large subunit 5S ribosomal RNA [K01981]
- 122013219: large subunit 5S ribosomal RNA [K01981]
- 122013220: large subunit 5S ribosomal RNA [K01981]
- 122013221: large subunit 5S ribosomal RNA [K01981]
- 122013222: large subunit 5S ribosomal RNA [K01981]
- 122013223: large subunit 5S ribosomal RNA [K01981]
- 122013224: large subunit 5S ribosomal RNA [K01981]
- 122013225: large subunit 5S ribosomal RNA [K01981]
- 122013226: large subunit 5S ribosomal RNA [K01981]
- 122013227: large subunit 5S ribosomal RNA [K01981]
- 122013228: large subunit 5S ribosomal RNA [K01981]
- 122013229: large subunit 5S ribosomal RNA [K01981]
- 122013230: large subunit 5S ribosomal RNA [K01981]
- 122013231: large subunit 5S ribosomal RNA [K01981]
- 122013232: large subunit 5S ribosomal RNA [K01981]
- 122013233: large subunit 5S ribosomal RNA [K01981]
- 122013235: large subunit 5S ribosomal RNA [K01981]
- 122013236: large subunit 5S ribosomal RNA [K01981]
- 122013237: large subunit 5S ribosomal RNA [K01981]
- 122013238: large subunit 5S ribosomal RNA [K01981]
- 122013818: WD repeat-containing protein 75-like [K14552]
- 122014959: GTP-binding protein 4-like [K06943]
- 122015036: RNA cytidine acetyltransferase 1-like [K14521; EC 2.3.1.-]
- 122015093: cell division control protein 48 homolog C-like [K14571]
- 122015108: casein kinase II subunit alpha-like [K03097; EC 2.7.11.1]
- 122015273: GTPase LSG1-1-like [K14539; EC 3.6.1.-]
- 122015353: H/ACA ribonucleoprotein complex subunit 4-like [K11131; EC 5.4.99.-]
- 122015457: elongation factor-like GTPase 1 isoform X1 [K14536; EC 3.6.5.-]
- 122015548: oligoribonuclease-like isoform X1 [K13288; EC 3.1.-.-]
- 122015620: protein EXPORTIN 1A-like [K14290]
- 122015756: probable nucleolar protein 5-2 [K14565]
- 122015791: rRNA-processing protein FCF1 homolog [K14566]
- 122016447: cell division control protein 48 homolog C-like isoform X1 [K14571]
- 122016677: WD repeat-containing protein 75-like [K14552]
- 122016745: GTP-binding nuclear protein Ran-3 [K07936]
- 122017082: oligoribonuclease-like isoform X1 [K13288; EC 3.1.-.-]
- 122017745: H/ACA ribonucleoprotein complex subunit 2-like protein [K11129]
- 122018011: large subunit 5S ribosomal RNA [K01981]
- 122018012: large subunit 5S ribosomal RNA [K01981]
- 122018013: large subunit 5S ribosomal RNA [K01981]
- 122018014: large subunit 5S ribosomal RNA [K01981]
- 122018015: large subunit 5S ribosomal RNA [K01981]
- 122018016: large subunit 5S ribosomal RNA [K01981]
- 122018017: large subunit 5S ribosomal RNA [K01981]
- 122018018: large subunit 5S ribosomal RNA [K01981]
- 122018019: large subunit 5S ribosomal RNA [K01981]
- 122018020: large subunit 5S ribosomal RNA [K01981]
- 122018021: large subunit 5S ribosomal RNA [K01981]
- 122018022: large subunit 5S ribosomal RNA [K01981]
- 122018023: large subunit 5S ribosomal RNA [K01981]
- 122018025: large subunit 5S ribosomal RNA [K01981]
- 122018026: large subunit 5S ribosomal RNA [K01981]
- 122018027: large subunit 5S ribosomal RNA [K01981]
- 122018028: large subunit 5S ribosomal RNA [K01981]
- 122018029: large subunit 5S ribosomal RNA [K01981]
- 122018030: large subunit 5S ribosomal RNA [K01981]
- 122018031: large subunit 5S ribosomal RNA [K01981]
- 122018032: large subunit 5S ribosomal RNA [K01981]
- 122018033: large subunit 5S ribosomal RNA [K01981]
- 122018034: large subunit 5S ribosomal RNA [K01981]
- 122018035: large subunit 5S ribosomal RNA [K01981]
- 122018036: large subunit 5S ribosomal RNA [K01981]
- 122018037: large subunit 5S ribosomal RNA [K01981]
- 122018038: large subunit 5S ribosomal RNA [K01981]
- 122018039: large subunit 5S ribosomal RNA [K01981]
- 122018040: large subunit 5S ribosomal RNA [K01981]
- 122018041: large subunit 5S ribosomal RNA [K01981]
- 122018042: large subunit 5S ribosomal RNA [K01981]
- 122018043: large subunit 5S ribosomal RNA [K01981]
- 122018044: large subunit 5S ribosomal RNA [K01981]
- 122018045: large subunit 5S ribosomal RNA [K01981]
- 122018046: large subunit 5S ribosomal RNA [K01981]
- 122018047: large subunit 5S ribosomal RNA [K01981]
- 122018048: large subunit 5S ribosomal RNA [K01981]
- 122018049: large subunit 5S ribosomal RNA [K01981]
- 122018051: large subunit 5S ribosomal RNA [K01981]
- 122018052: large subunit 5S ribosomal RNA [K01981]
- 122018053: large subunit 5S ribosomal RNA [K01981]
- 122018054: large subunit 5S ribosomal RNA [K01981]
- 122018055: large subunit 5S ribosomal RNA [K01981]
- 122018063: large subunit 5S ribosomal RNA [K01981]
- 122018075: large subunit 5S ribosomal RNA [K01981]
- 122018087: large subunit 5S ribosomal RNA [K01981]
- 122018098: large subunit 5S ribosomal RNA [K01981]
- 122018099: large subunit 5S ribosomal RNA [K01981]
- 122018100: large subunit 5.8S ribosomal RNA [K01986]
- 122018101: large subunit 5.8S ribosomal RNA [K01986]
- 122018102: large subunit 5.8S ribosomal RNA [K01986]
- 122018103: large subunit 5.8S ribosomal RNA [K01986]
- 122018104: large subunit 5.8S ribosomal RNA [K01986]
- 122018109: large subunit 5S ribosomal RNA [K01981]
- 122018116: large subunit 5S ribosomal RNA [K01981]
- 122018122: large subunit 5S ribosomal RNA [K01981]
- 122018133: large subunit 5S ribosomal RNA [K01981]
- 122018145: large subunit 5S ribosomal RNA [K01981]
- 122018157: large subunit 5S ribosomal RNA [K01981]
- 122018169: large subunit 5S ribosomal RNA [K01981]
- 122018180: large subunit 5S ribosomal RNA [K01981]
- 122018191: large subunit 5S ribosomal RNA [K01981]
- 122018203: large subunit 5S ribosomal RNA [K01981]
- 122018214: large subunit 5S ribosomal RNA [K01981]
- 122018227: large subunit 5S ribosomal RNA [K01981]
- 122018233: large subunit 5S ribosomal RNA [K01981]
- 122018240: large subunit 5S ribosomal RNA [K01981]
- 122018251: large subunit 5S ribosomal RNA [K01981]
- 122018263: large subunit 5S ribosomal RNA [K01981]
- 122018275: large subunit 5S ribosomal RNA [K01981]
- 122018287: large subunit 5S ribosomal RNA [K01981]
